Organism: Vicia faba var. faba

Inferred computationally, by protein orthology, from the curated rice pathway; names of forms and residue numbers follow that pathway's proteins.

Steps (the source gives no order):

Step 1. Localization of CP1
Outputs: Homologues of CP1
Takes place in: extracellular region
Where:
  Homologues of CP1 = any of Vfaba.Hedin2.R1.3g157800, Vfaba.Hedin2.R1.2g167360

Step 2. Localization of DEX1
Outputs: Vfaba.Hedin2.R1.2g255680
Takes place in: endoplasmic reticulum membrane

Step 3. Localization of DPW
Outputs: Vfaba.Hedin2.R1.3g033800
Takes place in: plastid

Members (4): Vfaba.Hedin2.R1.2g167360, Vfaba.Hedin2.R1.2g255680, Vfaba.Hedin2.R1.3g033800, Vfaba.Hedin2.R1.3g157800

Name of the pathway: Anther and pollen development
Plant Reactome R-VFA-8986768; GO: anther development (GO:0048653)

Parent pathway: Reproductive structure development